L-rhamnose degradation in Candidatus Pantoea varia

Class: Carbohydrate degradation. Proteins placed by automatic annotation (unreviewed entries).

Sub-pathway: glycerone phosphate from L-rhamnose
Step 1 of 3: L-rhamnose isomerase (EC 5.3.1.14). Genes: rhaA (SAMN05428971_1022, A0A1I4Y438)
  L-rhamnopyranose = L-rhamnulose [RHEA:23160]
Step 2 of 3: rhamnulokinase (EC 2.7.1.5). Genes: rhaB (SAMN05428971_1021, A0A1I4Y4J9)
  L-rhamnulose + ATP = L-rhamnulose 1-phosphate + ADP + H(+) [RHEA:20117]
Step 3 of 3: rhamnulose-1-phosphate aldolase (EC 4.1.2.19). Genes: rhaD (SAMN05428971_1023, A0A1I4Y2Y0)
  L-rhamnulose 1-phosphate = (S)-lactaldehyde + dihydroxyacetone phosphate [RHEA:19689]
